Purine catabolism in Enterococcus mundtii QU 25
Subsystem of AGORA2 Enterococcus mundtii QU 25, a genome-scale metabolic model of Enterococcus mundtii QU 25, version 2.01. It holds 7 reactions and 7 genes.

- 5-amino-1-(5-phospho-D-ribosyl)imidazole-4-carboxylate + H+ -> 5-amino-1-(5-phospho-D-ribosyl)imidazole + CO2 in the cytosol. 5aizc decarboxylase (EC 4.1.1.21), encoded by (EMQU_RS05760 and EMQU_RS05765) or EMQU_RS05765 or EMQU_RS05760.
- 2-deoxyadenosine + phosphate <-> 2-Deoxy-D-ribose 1-phosphate + Adenine in the cytosol. Purine-Nucleoside Phosphorylase (Deoxyadenosine) (EC 2.4.2.1), encoded by EMQU_RS00350 or EMQU_RS00345 or EMQU_RS09160.
- Deoxyguanosine + phosphate <-> 2-Deoxy-D-ribose 1-phosphate + Guanine in the cytosol. Purine-Nucleoside Phosphorylase (Deoxyguanosine) (EC 2.4.2.1, 2.4.2.4), encoded by EMQU_RS00350 or EMQU_RS00345 or EMQU_RS09160.
- Deoxyinosine + phosphate <-> 2-Deoxy-D-ribose 1-phosphate + Hypoxanthine in the cytosol. Purine-Nucleoside Phosphorylase (Deoxyinosine) (EC 2.4.2.1, 2.4.2.4), encoded by EMQU_RS09160 or EMQU_RS00350 or EMQU_RS00345.
- Inosine + phosphate <-> Hypoxanthine + alpha-D-Ribose 1-phosphate in the cytosol. Purine-Nucleoside Phosphorylase (Inosine) (EC 2.4.2.1, 2.4.2.15), encoded by EMQU_RS00345 or EMQU_RS00350 or EMQU_RS09160.
- Guanosine + phosphate <-> Guanine + alpha-D-Ribose 1-phosphate in the cytosol. Purine-Nucleoside Phosphorylase (Guanosine) (EC 2.4.2.1, 2.4.2.15), encoded by EMQU_RS00345 or EMQU_RS00350 or EMQU_RS09160.
- Diphosphate + Xanthosine 5-phosphate <-> 5-Phospho-alpha-D-ribose 1-diphosphate + Xanthine in the cytosol. Xanthine phosphoribosyltransferase, reversible (EC 2.4.2.22, 2.4.2.8), encoded by EMQU_RS13280 or EMQU_RS05750.

Genes: EMQU_RS05760, EMQU_RS05765, EMQU_RS00350, EMQU_RS00345, EMQU_RS09160, EMQU_RS13280, EMQU_RS05750